LOC_Os04g44440 targets
Oryza sativa Japonica Group, PlantRegMap

Family: TCP
Method: promoter motif matches that lie in conserved elements or pass the FunTFBS conservation filter

Targets with a functional binding site (FunTFBS) (326):
LOC_Os03g22360, LOC_Os08g34000, LOC_Os03g08830, LOC_Os06g01290, LOC_Os07g15190, LOC_Os01g15510, LOC_Os08g38410, LOC_Os01g37800, LOC_Os02g06320, LOC_Os01g58910, LOC_Os02g02540, LOC_Os03g33450, LOC_Os03g01750, LOC_Os10g26990, LOC_Os01g10690, LOC_Os09g20480, LOC_Os06g04650, LOC_Os01g09670, LOC_Os12g01830, LOC_Os01g33000, LOC_Os02g10470, LOC_Os08g28100, LOC_Os10g39540, LOC_Os02g08540, LOC_Os08g02690,
LOC_Os03g41460, LOC_Os01g62760, LOC_Os11g29380, LOC_Os01g36720, LOC_Os06g45330, LOC_Os06g22650, LOC_Os05g05830, LOC_Os07g36170, LOC_Os07g48290, LOC_Os02g25580, LOC_Os01g15630, LOC_Os06g46430, LOC_Os11g06040, LOC_Os10g34320, LOC_Os07g04150, LOC_Os07g36465, LOC_Os03g61600, LOC_Os03g01280, LOC_Os07g01820, LOC_Os01g07780, LOC_Os04g39770, LOC_Os06g28960, LOC_Os11g10910, LOC_Os12g29560, LOC_Os10g39870,
LOC_Os08g39300, LOC_Os07g23680, LOC_Os08g36580, LOC_Os12g06490, LOC_Os08g03560, LOC_Os02g52340, LOC_Os05g41450, LOC_Os04g55210, LOC_Os11g37560, LOC_Os04g23550, LOC_Os02g35010, LOC_Os03g49640, LOC_Os08g08230, LOC_Os04g33620, LOC_Os11g41700, LOC_Os08g15444, LOC_Os02g38240, LOC_Os09g38340, LOC_Os06g51150, LOC_Os03g52940, LOC_Os09g34130, LOC_Os10g30850, LOC_Os08g27850, LOC_Os01g69060, LOC_Os11g02600,
LOC_Os08g40930, LOC_Os04g42470, LOC_Os04g46290, LOC_Os11g14000, LOC_Os01g61950, LOC_Os06g09630, LOC_Os06g22340, LOC_Os01g66350, LOC_Os04g31340, LOC_Os06g04660, LOC_Os04g16830, LOC_Os12g19230, LOC_Os07g44980, LOC_Os04g33780, LOC_Os06g29320, ChrSy.fgenesh.gene.5, LOC_Os08g19030, LOC_Os03g39390, LOC_Os03g57890, LOC_Os01g22010, LOC_Os02g02860, LOC_Os07g14670, LOC_Os06g50170, LOC_Os11g07030, LOC_Os12g32800,
LOC_Os06g30110, LOC_Os04g56670, LOC_Os05g41420, LOC_Os04g06790, LOC_Os06g42070, LOC_Os03g17180, LOC_Os08g28940, LOC_Os01g74100, LOC_Os01g73490, LOC_Os05g44760, LOC_Os01g56120, LOC_Os04g22120, LOC_Os05g32270, LOC_Os03g04100, LOC_Os07g33280, LOC_Os03g15180, LOC_Os01g42060, LOC_Os05g02020, LOC_Os06g36270, LOC_Os06g50030, LOC_Os05g41440, LOC_Os01g22900, LOC_Os05g02580, LOC_Os07g47400, LOC_Os08g06690,
LOC_Os02g01940, LOC_Os03g55389, LOC_Os10g02630, LOC_Os12g39130, LOC_Os03g08250, LOC_Os02g48990, LOC_Os02g01130, LOC_Os03g56810, LOC_Os12g34470, LOC_Os02g35600, LOC_Os03g31770, LOC_Os02g38480, LOC_Os01g65380, LOC_Os08g08760, LOC_Os05g01860, LOC_Os01g73570, LOC_Os10g35050, LOC_Os01g15640, LOC_Os01g66170, LOC_Os09g24970, LOC_Os04g02110, LOC_Os05g09700, LOC_Os10g26410, LOC_Os01g73560, LOC_Os02g10930,
LOC_Os01g54340, LOC_Os01g66890, LOC_Os01g04630, LOC_Os03g06530, LOC_Os12g42600, LOC_Os10g31840, LOC_Os06g24000, LOC_Os05g11090, LOC_Os05g07090, LOC_Os07g41694, LOC_Os04g51770, LOC_Os12g05550, LOC_Os05g48340, LOC_Os04g38920, LOC_Os04g56160, LOC_Os06g51270, LOC_Os09g33830, LOC_Os04g42980, ChrSy.fgenesh.gene.70, LOC_Os08g34380, LOC_Os03g44670, LOC_Os04g56720, LOC_Os04g32020, LOC_Os12g31800, LOC_Os10g41829,
LOC_Os09g39380, LOC_Os11g12600, LOC_Os04g40030, LOC_Os08g06460, LOC_Os07g07240, LOC_Os01g05470, LOC_Os07g10750, LOC_Os09g29370, LOC_Os08g42440, LOC_Os05g38290, LOC_Os12g39090, LOC_Os08g09230, LOC_Os12g10320, LOC_Os10g41820, LOC_Os10g42490, LOC_Os04g49954, LOC_Os09g24320, LOC_Os02g05470, LOC_Os08g09570, LOC_Os04g52000, LOC_Os01g64970, LOC_Os11g10100, LOC_Os02g49320, LOC_Os01g41870, LOC_Os02g14530,
LOC_Os07g02090, LOC_Os07g31270, LOC_Os12g40450, LOC_Os02g02790, LOC_Os01g64980, LOC_Os03g58350, LOC_Os02g03920, LOC_Os09g32050, LOC_Os10g32010, LOC_Os07g08410, LOC_Os03g02900, LOC_Os09g36110, LOC_Os06g08340, LOC_Os05g28490, LOC_Os11g08900, LOC_Os06g03980, LOC_Os06g04540, LOC_Os11g10990, LOC_Os05g39300, LOC_Os05g28000, LOC_Os08g35665, LOC_Os09g25640, LOC_Os02g24810, LOC_Os02g09910, LOC_Os12g31440,
LOC_Os02g10920, LOC_Os08g38220, LOC_Os04g46100, LOC_Os03g50810, LOC_Os03g08270, LOC_Os10g25060, LOC_Os01g64870, LOC_Os01g59940, LOC_Os02g19130, LOC_Os04g05080, LOC_Os02g29530, LOC_Os02g13300, LOC_Os08g22604, LOC_Os12g39860, LOC_Os02g43880, LOC_Os09g28120, LOC_Os02g37830, LOC_Os04g51780, LOC_Os07g07974, LOC_Os09g36860, LOC_Os02g57560, LOC_Os07g05610, LOC_Os01g68010, LOC_Os01g08500, LOC_Os01g18270,
LOC_Os01g17396, LOC_Os12g34300, LOC_Os05g33170, LOC_Os04g28740, LOC_Os06g01480, LOC_Os07g41740, LOC_Os05g08830, LOC_Os11g28290, LOC_Os09g30070, LOC_Os06g48650, LOC_Os01g62584, LOC_Os03g12570, LOC_Os05g42210, LOC_Os04g31790, LOC_Os02g22020, LOC_Os03g61130, LOC_Os09g29430, LOC_Os01g08020, LOC_Os08g23110, LOC_Os06g27590, LOC_Os03g31490, LOC_Os01g55700, LOC_Os03g14290, LOC_Os07g03240, LOC_Os08g16130,
LOC_Os04g49620, LOC_Os05g49350, LOC_Os07g41090, LOC_Os08g40560, LOC_Os01g15979, LOC_Os06g11070, LOC_Os07g05390, LOC_Os10g39810, LOC_Os03g62550, LOC_Os10g35220, LOC_Os04g50660, LOC_Os03g62620, LOC_Os03g06520, LOC_Os01g19548, LOC_Os10g34330, LOC_Os06g03600, LOC_Os04g49130, LOC_Os08g25280, LOC_Os07g02930, LOC_Os02g35590, LOC_Os03g05200, LOC_Os10g08520, LOC_Os03g47030, LOC_Os07g01250, LOC_Os10g27120,
LOC_Os01g57230, LOC_Os05g32970, LOC_Os01g55710, LOC_Os02g54160, LOC_Os12g09455, LOC_Os12g31790, LOC_Os08g23730, LOC_Os12g05410, LOC_Os01g46810, LOC_Os12g06800, LOC_Os03g08260, LOC_Os08g02850, LOC_Os12g02520, LOC_Os08g43230, LOC_Os02g43890, LOC_Os05g42200, LOC_Os06g48950, LOC_Os11g26210, LOC_Os08g23100, LOC_Os05g01870, LOC_Os01g46910, LOC_Os08g40510, LOC_Os01g53930, LOC_Os03g02450, LOC_Os03g05080,
LOC_Os10g40200

Targets with a motif in a conserved element (310):
LOC_Os11g34710, LOC_Os07g48410, LOC_Os03g36460, LOC_Os04g47590, LOC_Os04g51370, LOC_Os07g04220, LOC_Os03g46320, LOC_Os10g03080, LOC_Os01g67570, LOC_Os12g25660, LOC_Os11g34150, LOC_Os08g19840, LOC_Os05g36994, LOC_Os10g08006, LOC_Os05g02230, LOC_Os07g10660, LOC_Os04g53670, LOC_Os12g18160, LOC_Os04g37440, LOC_Os10g39930, LOC_Os12g36890, LOC_Os12g41180, LOC_Os10g08840, LOC_Os08g19640, LOC_Os09g04140,
LOC_Os07g08790, LOC_Os05g28360, LOC_Os04g35160, LOC_Os07g09200, LOC_Os11g36490, LOC_Os01g10180, LOC_Os06g12800, LOC_Os04g47130, LOC_Os11g40140, LOC_Os06g04590, LOC_Os10g30890, LOC_Os03g02890, LOC_Os09g31454, LOC_Os08g34660, LOC_Os02g04730, LOC_Os02g06330, LOC_Os02g38460, LOC_Os01g74520, LOC_Os01g27530, LOC_Os09g19910, LOC_Os01g23380, LOC_Os03g20690, LOC_Os07g03130, LOC_Os01g66330, LOC_Os02g13555,
LOC_Os08g25880, LOC_Os02g33800, LOC_Os01g34610, LOC_Os08g06120, LOC_Os01g16100, LOC_Os03g19390, LOC_Os06g41990, LOC_Os12g37660, LOC_Os04g42280, LOC_Os12g38720, LOC_Os06g47770, LOC_Os03g21620, LOC_Os02g36340, LOC_Os06g43990, LOC_Os05g28240, LOC_Os04g34590, LOC_Os01g53440, LOC_Os07g39470, LOC_Os06g13060, LOC_Os12g23210, LOC_Os12g20280, LOC_Os11g08970, LOC_Os10g03180, LOC_Os03g38000, LOC_Os03g61910,
LOC_Os07g40260, LOC_Os05g51780, LOC_Os03g63690, LOC_Os09g16130, LOC_Os06g06680, LOC_Os11g05556, LOC_Os07g04650, LOC_Os08g43160, LOC_Os07g01890, LOC_Os10g28580, LOC_Os05g03030, LOC_Os06g39510, LOC_Os12g38670, LOC_Os12g08770, LOC_Os05g45540, LOC_Os06g47620, LOC_Os08g02600, LOC_Os07g43390, LOC_Os03g59670, LOC_Os02g32440, LOC_Os01g36610, LOC_Os04g55110, LOC_Os03g53580, LOC_Os02g48560, LOC_Os02g46275,
LOC_Os04g49940, LOC_Os09g03310, LOC_Os01g03530, LOC_Os10g04110, LOC_Os08g08810, LOC_Os02g52780, LOC_Os04g51400, LOC_Os01g07490, LOC_Os09g34100, LOC_Os11g11850, LOC_Os05g25810, LOC_Os03g45344, LOC_Os06g39880, LOC_Os04g33880, LOC_Os06g38960, LOC_Os10g31770, LOC_Os12g07900, LOC_Os05g34680, LOC_Os01g10195, LOC_Os06g15330, LOC_Os03g53920, LOC_Os02g44680, LOC_Os06g41770, LOC_Os11g31480, LOC_Os07g29620,
LOC_Os05g39090, LOC_Os11g31060, LOC_Os11g01830, LOC_Os03g63700, LOC_Os02g08050, LOC_Os10g42190, LOC_Os07g48820, LOC_Os07g37040, LOC_Os06g09790, LOC_Os07g44830, LOC_Os03g29045, LOC_Os12g40260, LOC_Os03g54980, LOC_Os02g20510, LOC_Os02g53330, LOC_Os02g19990, LOC_Os02g10030, LOC_Os08g03650, LOC_Os02g17790, LOC_Os07g06250, LOC_Os07g40040, LOC_Os02g16600, LOC_Os02g26260, LOC_Os10g42940, LOC_Os09g21930,
LOC_Os02g10850, LOC_Os03g60410, LOC_Os03g17860, LOC_Os01g57420, LOC_Os07g38090, LOC_Os03g55100, LOC_Os05g22630, LOC_Os08g27070, LOC_Os09g16490, LOC_Os03g20860, LOC_Os11g22360, LOC_Os01g46640, LOC_Os10g29690, LOC_Os05g44300, LOC_Os12g17650, LOC_Os06g34410, LOC_Os10g23050, LOC_Os01g58220, LOC_Os02g26814, LOC_Os07g12790, LOC_Os05g05940, LOC_Os01g54560, LOC_Os12g34460, LOC_Os05g12260, LOC_Os01g08380,
LOC_Os09g39650, LOC_Os09g12540, LOC_Os08g42590, LOC_Os06g13830, LOC_Os03g18310, LOC_Os09g35890, LOC_Os08g19660, LOC_Os06g41010, LOC_Os01g10610, LOC_Os02g26120, LOC_Os04g58320, LOC_Os01g22030, LOC_Os07g09060, LOC_Os05g20630, LOC_Os08g06480, LOC_Os04g33420, LOC_Os03g59225, LOC_Os06g40630, LOC_Os05g43140, LOC_Os04g16670, LOC_Os08g34560, LOC_Os07g27250, LOC_Os08g05660, LOC_Os06g50330, LOC_Os02g41590,
LOC_Os12g38660, LOC_Os08g42080, LOC_Os03g62700, LOC_Os03g52870, LOC_Os11g18890, LOC_Os03g19400, LOC_Os11g18880, LOC_Os04g57890, LOC_Os07g07620, LOC_Os03g21990, LOC_Os01g34600, LOC_Os02g43310, LOC_Os02g43600, LOC_Os03g49990, LOC_Os08g19960, LOC_Os05g02450, LOC_Os08g36460, LOC_Os08g36490, LOC_Os10g20720, LOC_Os01g56150, LOC_Os04g58200, LOC_Os08g33160, LOC_Os01g36600, LOC_Os02g15290, LOC_Os03g17570,
LOC_Os01g64780, LOC_Os11g40150, LOC_Os03g04420, LOC_Os03g20340, LOC_Os12g19330, LOC_Os09g10750, LOC_Os10g25230, LOC_Os12g27770, LOC_Os02g57610, LOC_Os06g34420, LOC_Os07g09384, LOC_Os05g15800, LOC_Os07g42800, LOC_Os03g14170, LOC_Os08g22330, LOC_Os01g56160, LOC_Os02g51050, LOC_Os09g20400, LOC_Os03g02740, LOC_Os03g27450, LOC_Os04g51910, LOC_Os04g30920, LOC_Os02g22490, LOC_Os03g10450, LOC_Os07g13100,
LOC_Os02g27000, LOC_Os02g30910, LOC_Os06g42810, LOC_Os02g53340, LOC_Os04g14654, LOC_Os01g49940, LOC_Os04g47190, LOC_Os02g35180, LOC_Os08g25310, LOC_Os04g14510, LOC_Os11g08980, LOC_Os01g01940, LOC_Os10g25260, LOC_Os01g15350, LOC_Os08g33076, LOC_Os08g19140, LOC_Os11g26450, LOC_Os01g50770, LOC_Os07g06166, LOC_Os07g37550, LOC_Os01g23390, LOC_Os06g44040, LOC_Os08g41370, LOC_Os12g39200, LOC_Os06g03970,
LOC_Os02g06340, LOC_Os12g42570, LOC_Os03g17120, LOC_Os07g41600, LOC_Os06g33370, LOC_Os09g28530, LOC_Os01g56180, LOC_Os07g46555, LOC_Os02g38980, LOC_Os01g08700, LOC_Os04g34000, LOC_Os09g19920, LOC_Os03g45800, LOC_Os07g07490, LOC_Os05g45850, LOC_Os02g21870, LOC_Os05g32140, LOC_Os01g25890, LOC_Os06g18160, LOC_Os07g24220, LOC_Os06g27550, LOC_Os11g35050, LOC_Os05g04340, LOC_Os03g62760, LOC_Os07g37960,
LOC_Os02g58000, LOC_Os01g62140, LOC_Os07g41000, LOC_Os07g06345, LOC_Os11g18970, LOC_Os11g33050, LOC_Os08g02920, LOC_Os03g19080, LOC_Os12g31450, LOC_Os02g49690
